Lanosterol biosynthesis in Metschnikowia aff. pulcherrima

Class: Terpene metabolism. Proteins placed by automatic annotation (unreviewed entries).

Sub-pathway: lanosterol from farnesyl diphosphate
Step 1 of 3: squalene synthase (EC 2.5.1.21). Genes: MPUL0D08540 (METSCH_D08540, A0A4P6XUN0)
  2 (2E,6E)-farnesyl diphosphate + NADPH + H(+) = squalene + 2 diphosphate + NADP(+) [RHEA:32295]
  2 (2E,6E)-farnesyl diphosphate + NADH + H(+) = squalene + 2 diphosphate + NAD(+) [RHEA:32299]
Step 2 of 3: squalene monooxygenase (EC 1.14.14.17). Genes: MPUL0A09670 (METSCH_A09670, A0A4P6XGK4)
  squalene + reduced [NADPH--hemoprotein reductase] + O2 = (S)-2,3-epoxysqualene + oxidized [NADPH--hemoprotein reductase] + H2O + H(+) [RHEA:25282]
